CDP-diacylglycerol biosynthesis in Roseateles depolymerans

Class: Phospholipid metabolism. Proteins placed by automatic annotation (unreviewed entries).

Sub-pathway: CDP-diacylglycerol from sn-glycerol 3-phosphate
Step 3 of 3: phosphatidate cytidylyltransferase (EC 2.7.7.41). Genes: RD2015_1511 (A0A0U3MEQ6)
  a 1,2-diacyl-sn-glycero-3-phosphate + CTP + H(+) = a CDP-1,2-diacyl-sn-glycerol + diphosphate [RHEA:16229]
